L-ornithine biosynthesis II

Organism: Quercus lobata
Source: ValleyoakCyc enzyme list, placed on PMN pathways by enzyme name (computationally predicted pathway/genome database)

Identifier: ARGININE-SYN4-PWY
Pathway class: L-Ornithine Biosynthesis
Evidence in the reference record: computational

Summary (from the reference record of this pathway):
General Background L-ornithine is an amino acid, but it is not a component of proteins nor is it coded for by DNA. In mammals, it plays a role in the urea cycle for the disposal of ammonia where it is synthesized from L-arginine by arginase 1. It is also a precursor of L-arginine synthesis in the urea cycle and nitric oxide biosynthesis II (mammals). The initial steps of ornithine biosynthesis in lower organisms proceeds either via N acetylated intermediates or the use of a dedicated carrier protein to protect the intermediates. This is presumed to prevent the spontaneous cyclization of glutamate derivatives, which leads to proline biosynthesis [PMID 12633501]. Indeed in mammals, L-glutamate-5-semialdehyde can spontaneously cyclize to (S)-1-pyrroline-5-carboxylate, an intermediate in L-proline biosynthesis I. In lower organisms that lack the nitric oxide biosynthesis II (mammals) and urea cycle, ornithine participates in the de novo biosynthesis of L-arginine. About this Pathway This pathway describes the de novo biosynthesis of L-ornithine from 2-oxoglutarate which occurs in the mitochondria. L-glutamate is formed from 2-oxoglutarate within the mitochondrial matrix by the mitochondrial glutamate dehydrogenases [PMID 8207021]. L-glutamate is then converted to L-glutamate-5-semialdehyde by mitochondrial δ-1-pyrroline-5-carboxylate synthase [PMID 8761662]. The conversion of L-glutamate-5-semialdehyde to L-ornithine occurs within the mitochondrial lumen by ornithine aminotransferase [PMID 2507357]. At this point, L-ornithine can enter either nitric oxide biosynthesis II (mammals) or urea cycle to synthesize L-arginine.

Reaction steps:
1. NAD(P)H + 2-oxoglutarate + ammonium + H+ <=> NAD(P)+ + H2O + L-glutamate (EC 1.4.1.3; GLUTAMATE-DEHYDROGENASE-NADP+-RXN)
   enzyme: glutamate dehydrogenase, encoded by QL05P015826, QL07P019523, QL09P027349, QL12P008800
2. L-glutamate + ATP => γ-L-glutamyl 5-phosphate + ADP (EC 2.7.2.11; GLUTKIN-RXN)
   enzyme: glutamate 5-kinase, encoded by QL07P026427, QL07P028781, QL08P061656, QL08P061661
3. γ-L-glutamyl 5-phosphate + NADPH + H+ => L-glutamate 5-semialdehyde + phosphate + NADP+ (EC 1.2.1.41; GLUTSEMIALDEHYDROG-RXN)
   enzyme: glutamate-5-semialdehyde dehydrogenase, encoded by QL07P026427, QL07P028781, QL08P061656, QL08P061661
4. L-glutamate + L-glutamate 5-semialdehyde => L-ornithine + 2-oxoglutarate (EC 2.6.1.13; ORNITHINE-GLU-AMINOTRANSFERASE-RXN)
   enzyme: ornithine aminotransferase, encoded by QL05P055819, QL05P057206

Genes (10): QL05P015826, GDH1, QL09P027349, QL12P008800, QL07P026427, QL07P028781, QL08P061656, QL08P061661, DELTA-OAT, QL05P057206
